Organism: Halorhabdus tiamatea SARL4B. Proteins placed by automatic annotation (unreviewed entries).

Sub-pathway: 5-amino-1-(5-phospho-D-ribosyl)imidazole from N(2)-formyl-N(1)-(5-phospho-D-ribosyl)glycinamide
Step 1 of 2: phosphoribosylformylglycinamidine synthase (EC 6.3.5.3). Genes: purL (HTIA_0380, F7PHB0), purS (HTIA_2015, S6CU30)
  N(2)-formyl-N(1)-(5-phospho-beta-D-ribosyl)glycinamide + L-glutamine + ATP + H2O = 2-formamido-N(1)-(5-O-phospho-beta-D-ribosyl)acetamidine + L-glutamate + ADP + phosphate + H(+) [RHEA:17129]
Step 1 of 2: phosphoribosylformylglycinamidine synthase (EC 6.3.5.3); glutaminase (EC 3.5.1.2). Genes: purQ (HTIA_2014, F7PQ36)
  N(2)-formyl-N(1)-(5-phospho-beta-D-ribosyl)glycinamide + L-glutamine + ATP + H2O = 2-formamido-N(1)-(5-O-phospho-beta-D-ribosyl)acetamidine + L-glutamate + ADP + phosphate + H(+) [RHEA:17129]
  L-glutamine + H2O = L-glutamate + NH4(+) [RHEA:15889]
Step 2 of 2: phosphoribosylformylglycinamidine cyclo-ligase (EC 6.3.3.1). Genes: purM (HTIA_0309, F7PH41)
  2-formamido-N(1)-(5-O-phospho-beta-D-ribosyl)acetamidine + ATP = 5-amino-1-(5-phospho-beta-D-ribosyl)imidazole + ADP + phosphate + H(+) [RHEA:23032]

Sub-pathway: 5-amino-1-(5-phospho-D-ribosyl)imidazole-4-carboxylate from 5-amino-1-(5-phospho-D-ribosyl)imidazole (N5-CAIR route)
Step 1 of 2: 5-(carboxyamino)imidazole ribonucleotide synthase (EC 6.3.4.18). Genes: purK (HTIA_0619, F7PP64)
  5-amino-1-(5-phospho-beta-D-ribosyl)imidazole + hydrogencarbonate + ATP = 5-carboxyamino-1-(5-phospho-D-ribosyl)imidazole + ADP + phosphate + 2 H(+) [RHEA:19317]
Step 2 of 2: 5-(carboxyamino)imidazole ribonucleotide mutase (EC 5.4.99.18). Genes: purE (HTIA_0618, F7PP65)
  5-carboxyamino-1-(5-phospho-D-ribosyl)imidazole + H(+) = 5-amino-1-(5-phospho-D-ribosyl)imidazole-4-carboxylate [RHEA:13193]

Sub-pathway: 5-amino-1-(5-phospho-D-ribosyl)imidazole-4-carboxamide from 5-amino-1-(5-phospho-D-ribosyl)imidazole-4-carboxylate
Step 1 of 2: phosphoribosylaminoimidazolesuccinocarboxamide synthase (EC 6.3.2.6). Genes: purC (HTIA_2030, F7PQ08)
  5-amino-1-(5-phospho-D-ribosyl)imidazole-4-carboxylate + L-aspartate + ATP = (2S)-2-[5-amino-1-(5-phospho-beta-D-ribosyl)imidazole-4-carboxamido]succinate + ADP + phosphate + 2 H(+) [RHEA:22628]

Sub-pathway: N(1)-(5-phospho-D-ribosyl)glycinamide from 5-phospho-alpha-D-ribose 1-diphosphate
Step 1 of 2: amidophosphoribosyltransferase (EC 2.4.2.14). Genes: purF (HTIA_0587, F7PP95)
  5-phospho-beta-D-ribosylamine + L-glutamate + diphosphate = 5-phospho-alpha-D-ribose 1-diphosphate + L-glutamine + H2O [RHEA:14905]
Step 2 of 2: phosphoribosylamine--glycine ligase (EC 6.3.4.13). Genes: purD (HTIA_2683, S6D286)
  5-phospho-beta-D-ribosylamine + glycine + ATP = N(1)-(5-phospho-beta-D-ribosyl)glycinamide + ADP + phosphate + H(+) [RHEA:17453]

Pathway: IMP biosynthesis via de novo pathway (purine metabolism) in Halorhabdus tiamatea SARL4B.
